MapMan bin: Cell wall organisation > cell wall proteins > expansin activities > beta-class expansin
Species: Daucus carota
Database: MapMan bin assignment (PLAZA 5.0)
Identifier: 21.4.2.3
Parent bin: Cell wall organisation > cell wall proteins > expansin activities

Genes assigned to this bin (2):
- DCAR_009742
- DCAR_019186
